Organism: Limosilactobacillus gastricus DSM 16045. Proteins placed by automatic annotation (unreviewed entries).

Sub-pathway: sn-glycerol 3-phosphate from glycerol
Step 1 of 1: glycerol kinase (EC 2.7.1.30). Genes: glpK (FC60_GL000176, A0A0R1VFU8)
  glycerol + ATP = sn-glycerol 3-phosphate + ADP + H(+) [RHEA:21644]

Pathway: glycerol degradation via glycerol kinase pathway (polyol metabolism) in Limosilactobacillus gastricus DSM 16045.
